Organism: Mesobacillus subterraneus. Proteins placed by automatic annotation (unreviewed entries).

Sub-pathway: glutaryl-CoA from L-lysine
Step 6 of 6: dihydrolipoyllysine-residue succinyltransferase (EC 2.3.1.61). Genes: UB32_07445 (A0A0D6ZC64)
  N(6)-[(R)-dihydrolipoyl]-L-lysyl-[protein] + succinyl-CoA = N(6)-[(R)-S(8)-succinyldihydrolipoyl]-L-lysyl-[protein] + CoA [RHEA:15213]

Pathway: L-lysine degradation via saccharopine pathway (amino-acid degradation) in Mesobacillus subterraneus.
